Membrane Lipid Metabolism in Frankia discariae BCU110501
Subsystem of EMBL GEMs Frankia discariae BCU110501, a genome-scale metabolic model of Frankia discariae BCU110501. It holds 51 reactions and 34 genes.
The model file names no subsystems; reactions are grouped by the subsystem or pathway that their identifiers have in BiGG, VMH, KEGG or MetaCyc, so a group may be only a fragment of its pathway.

reaction | equation | compartment | EC | gene rule | PMID
ACOAD1f: Acyl-CoA dehydrogenase (butanoyl-CoA) | Butanoyl-CoA + FAD ⇌ Crotonoyl-CoA + FADH2 | cytosol | 1.3.99.3 | WP_018501582.1 or WP_018504031.1 or WP_018505542.1 or WP_020572434.1 or WP_026239448.1 or WP_026240417.1 | -
ECOAH1: 3-hydroxyacyl-CoA dehydratase (3-hydroxybutanoyl-CoA) | (S)-3-Hydroxybutanoyl-CoA ⇌ Crotonoyl-CoA + H2O | cytosol | 4.2.1.55 | WP_018499968.1 or WP_018500147.1 or WP_018501056.1 or WP_018503750.1 or WP_018506391.1 or WP_026239715.1 or WP_026240260.1 | -
ACOAD2f: Acyl-CoA dehydrogenase (hexanoyl-CoA) | FAD + Hexanoyl-CoA (n-C6:0CoA) ⇌ FADH2 + Trans-Hex-2-enoyl-CoA | cytosol | 1.3.99.3 | WP_018501582.1 or WP_018504031.1 or WP_018505542.1 or WP_020572434.1 or WP_026239448.1 or WP_026240417.1 | -
ECOAH2: 3-hydroxyacyl-CoA dehydratase (3-hydroxyhexanoyl-CoA) | (S)-3-Hydroxyhexanoyl-CoA ⇌ H2O + Trans-Hex-2-enoyl-CoA | cytosol | 4.2.1.74 | WP_018499968.1 or WP_018500147.1 or WP_018501056.1 or WP_018503750.1 or WP_018506391.1 or WP_026239715.1 or WP_026240260.1 | -
ACOAD3f: Acyl-CoA dehydrogenase (octanoyl-CoA) | FAD + Octanoyl-CoA (n-C8:0CoA) ⇌ FADH2 + Trans-Oct-2-enoyl-CoA | cytosol | 1.3.99.3 | WP_018501582.1 or WP_018504031.1 or WP_018505542.1 or WP_020572434.1 or WP_026239448.1 | -
ECOAH3: 3-hydroxyacyl-CoA dehydratase (3-hydroxyoctanoyl-CoA) | (S)-3-Hydroxyoctanoyl-CoA ⇌ H2O + Trans-Oct-2-enoyl-CoA | cytosol | 4.2.1.74 | WP_018499968.1 or WP_018500147.1 or WP_018501056.1 or WP_018503750.1 or WP_018506391.1 or WP_026239715.1 or WP_026240260.1 | -
ACOAD5f: Acyl-CoA dehydrogenase (dodecanoyl-CoA) | Dodecanoyl-CoA (n-C12:0CoA) + FAD → Trans-Dodec-2-enoyl-CoA + FADH2 | cytosol | 1.3.99.3 | WP_018501582.1 or WP_018504031.1 or WP_018505542.1 or WP_020572434.1 or WP_026239448.1 | -
ECOAH5: 3-hydroxyacyl-CoA dehydratase (3-hydroxydodecanoyl-CoA) | (S)-3-Hydroxydodecanoyl-CoA ⇌ Trans-Dodec-2-enoyl-CoA + H2O | cytosol | 4.2.1.74 | WP_018499968.1 or WP_018500147.1 or WP_018503750.1 or WP_018506391.1 or WP_026239715.1 or WP_026240260.1 | -
ACOAD6f: Acyl-CoA dehydrogenase (tetradecanoyl-CoA) | FAD + Tetradecanoyl-CoA (n-C14:0CoA) ⇌ FADH2 + Trans-Tetradec-2-enoyl-CoA | cytosol | 1.3.99.3 | WP_018501582.1 or WP_018504031.1 or WP_018505542.1 or WP_020572434.1 or WP_026239448.1 | -
CTECOAI6: 3-cis-2-trans-enoyl-CoA isomerase | Tetradecenoyl-CoA (n-C14:1CoA) ⇌ Trans-Tetradec-2-enoyl-CoA | cytosol | 5.3.3.8 | WP_018499968.1 or WP_018503750.1 or WP_018506391.1 or WP_026239715.1 or WP_026240260.1 | -
ECOAH6: 3-hydroxyacyl-CoA dehydratase (3-hydroxytetradecanoyl-CoA) | (S)-3-Hydroxytetradecanoyl-CoA ⇌ H2O + Trans-Tetradec-2-enoyl-CoA | cytosol | 4.2.1.74 | WP_018499968.1 or WP_018500147.1 or WP_018501056.1 or WP_018503750.1 or WP_018506391.1 or WP_026239715.1 or WP_026240260.1 | -
ACOAD8f: Acyl-CoA dehydrogenase (octadecanoyl-CoA) | FAD + Stearoyl-CoA (n-C18:0CoA) ⇌ FADH2 + Trans-Octadec-2-enoyl-CoA | cytosol | - | WP_018501582.1 or WP_018504031.1 or WP_018505542.1 or WP_020572434.1 or WP_026239448.1 | -
CTECOAI8: 3-cis-2-trans-enoyl-CoA isomerase | Octadecenoyl-CoA (n-C18:1CoA) ⇌ Trans-Octadec-2-enoyl-CoA | cytosol | 5.3.3.8 | WP_018499968.1 or WP_018503750.1 or WP_018506391.1 or WP_026239715.1 or WP_026240260.1 | -
ECOAH8: 3-hydroxyacyl-CoA dehydratase (3-hydroxyoctadecanoyl-CoA) | (S)-3-Hydroxyoctadecanoyl-CoA ⇌ H2O + Trans-Octadec-2-enoyl-CoA | cytosol | 4.2.1.134 | WP_018499968.1 or WP_018500147.1 or WP_018503750.1 or WP_018506391.1 or WP_026239715.1 or WP_026240260.1 | -
CTECOAI7: 3-cis-2-trans-enoyl-CoA isomerase | Hexadecenoyl-CoA (n-C16:1CoA) ⇌ Trans-Hexadec-2-enoyl-CoA | cytosol | 5.3.3.8 | WP_018499968.1 or WP_018503750.1 or WP_018506391.1 or WP_026239715.1 or WP_026240260.1 | -
ACOAD7f: Acyl-CoA dehydrogenase (hexadecanoyl-CoA) | FAD + Palmitoyl-CoA (n-C16:0CoA) ⇌ FADH2 + Trans-Hexadec-2-enoyl-CoA | cytosol | 1.3.99.3 | WP_018501582.1 or WP_018504031.1 or WP_018505542.1 or WP_020572434.1 or WP_026239448.1 | -
ECOAH7: 3-hydroxyacyl-CoA dehydratase (3-hydroxyhexadecanoyl-CoA) | (S)-3-Hydroxyhexadecanoyl-CoA ⇌ H2O + Trans-Hexadec-2-enoyl-CoA | cytosol | 4.2.1.74 | WP_018499968.1 or WP_018500147.1 or WP_018501056.1 or WP_018503750.1 or WP_018506391.1 or WP_026239715.1 or WP_026240260.1 | -
ACACT1r: Acetyl-CoA C-acetyltransferase | 2 Acetyl-CoA ⇌ Acetoacetyl-CoA + CoA | cytosol | 2.3.1.9 | WP_018501340.1 or WP_018503207.1 or WP_018504309.1 or WP_020572431.1 or WP_020572828.1 or WP_026239930.1 or WP_026240300.1 | -
HACD1: 3-hydroxyacyl-CoA dehydrogenase (acetoacetyl-CoA) | Acetoacetyl-CoA + H+ + NADH ⇌ (S)-3-Hydroxybutanoyl-CoA + NAD+ | cytosol | 1.1.1.35 | WP_018500147.1 | -
HACD1i: 3-hydroxyacyl-CoA dehydrogenase (acetoacetyl-CoA) | (S)-3-Hydroxybutanoyl-CoA + NAD+ → Acetoacetyl-CoA + H+ + NADH | cytosol | 1.1.1.35 | WP_018500147.1 or WP_018505778.1 | -
KAT1: 3-ketoacyl-CoA thiolase | Acetoacetyl-CoA + CoA → 2 Acetyl-CoA | cytosol | 2.3.1.9 | WP_018500368.1 or WP_020572828.1 | -
ACACT2r: Acetyl-CoA C-acyltransferase (butanoyl-CoA) (r) | Acetyl-CoA + Butanoyl-CoA ⇌ 3-Oxohexanoyl-CoA + CoA | cytosol | 2.3.1.9 | WP_018500368.1 or WP_018501340.1 or WP_018503207.1 or WP_020572431.1 or WP_020572828.1 | -
HACD2: 3-hydroxyacyl-CoA dehydrogenase (3-oxohexanoyl-CoA) | 3-Oxohexanoyl-CoA + H+ + NADH ⇌ (S)-3-Hydroxyhexanoyl-CoA + NAD+ | cytosol | 1.1.1.35 | WP_018500147.1 | -
HACD2i: 3-hydroxyacyl-CoA dehydrogenase (3-oxohexanoyl-CoA) | (S)-3-Hydroxyhexanoyl-CoA + NAD+ → 3-Oxohexanoyl-CoA + H+ + NADH | cytosol | 1.1.1.35 | WP_018500147.1 or WP_018505778.1 | -
ACACT3r: Acetyl-CoA C-acyltransferase (hexanoyl-CoA) (r) | Acetyl-CoA + Hexanoyl-CoA (n-C6:0CoA) ⇌ 3-Oxooctanoyl-CoA + CoA | cytosol | 2.3.1.9 | WP_018500368.1 or WP_018501340.1 or WP_018503207.1 or WP_020572431.1 or WP_020572828.1 | -
HACD3: 3-hydroxyacyl-CoA dehydrogenase (3-oxooctanoyl-CoA) | 3-Oxooctanoyl-CoA + H+ + NADH ⇌ (S)-3-Hydroxyoctanoyl-CoA + NAD+ | cytosol | 1.1.1.35 | WP_018500147.1 | -
HACD3i: 3-hydroxyacyl-CoA dehydrogenase (3-oxooctanoyl-CoA) | (S)-3-Hydroxyoctanoyl-CoA + NAD+ → 3-Oxooctanoyl-CoA + H+ + NADH | cytosol | 1.1.1.35 | WP_018500147.1 or WP_018505778.1 | -
ACACT4r: Acetyl-CoA C-acyltransferase (octanoyl-CoA) (r) | Acetyl-CoA + Octanoyl-CoA (n-C8:0CoA) ⇌ 3-Oxodecanoyl-CoA + CoA | cytosol | 2.3.1.9 | WP_018500368.1 or WP_018501340.1 or WP_018503207.1 or WP_020572431.1 or WP_020572828.1 | -
HACD4: 3-hydroxyacyl-CoA dehydrogenase (3-oxodecanoyl-CoA) | 3-Oxodecanoyl-CoA + H+ + NADH ⇌ (S)-3-Hydroxydecanoyl-CoA + NAD+ | cytosol | 1.1.1.35 | WP_018500147.1 | -
ECOAH4: 3-hydroxyacyl-CoA dehydratase (3-hydroxydecanoyl-CoA) | (S)-3-Hydroxydecanoyl-CoA ⇌ Trans-Dec-2-enoyl-CoA + H2O | cytosol | 4.2.1.74 | WP_018499968.1 or WP_018500147.1 or WP_018501056.1 or WP_018503750.1 or WP_018506391.1 or WP_026239715.1 or WP_026240260.1 | -
ACOAD4f: Acyl-CoA dehydrogenase (decanoyl-CoA) | Decanoyl-CoA (n-C10:0CoA) + FAD ⇌ Trans-Dec-2-enoyl-CoA + FADH2 | cytosol | 1.3.99.3 | WP_018501582.1 or WP_018504031.1 or WP_018505542.1 or WP_020572434.1 or WP_026239448.1 | -
HACD4i: 3-hydroxyacyl-CoA dehydrogenase (3-oxodecanoyl-CoA) | (S)-3-Hydroxydecanoyl-CoA + NAD+ → 3-Oxodecanoyl-CoA + H+ + NADH | cytosol | 1.1.1.35 | WP_018500147.1 or WP_018505778.1 | -
ACACT6r: Acetyl-CoA C-acyltransferase (dodecanoyl-CoA) (r) | Acetyl-CoA + Dodecanoyl-CoA (n-C12:0CoA) ⇌ 3-Oxotetradecanoyl-CoA + CoA | cytosol | 2.3.1.9 | WP_018501340.1 or WP_018503207.1 or WP_020572431.1 or WP_020572828.1 | -
HACD6: 3-hydroxyacyl-CoA dehydrogenase (3-oxotetradecanoyl-CoA) | 3-Oxotetradecanoyl-CoA + H+ + NADH ⇌ (S)-3-Hydroxytetradecanoyl-CoA + NAD+ | cytosol | 1.1.1.35 | WP_018500147.1 | -
HACD6i: 3-hydroxyacyl-CoA dehydrogenase (3-oxotetradecanoyl-CoA) | (S)-3-Hydroxytetradecanoyl-CoA + NAD+ → 3-Oxotetradecanoyl-CoA + H+ + NADH | cytosol | 1.1.1.35 | WP_018500147.1 or WP_018505778.1 | -
ACACT7r: Acetyl-CoA C-acyltransferase (tetradecanoyl-CoA) (r) | Acetyl-CoA + Tetradecanoyl-CoA (n-C14:0CoA) ⇌ 3-Oxohexadecanoyl-CoA + CoA | cytosol | 2.3.1.9 | WP_018500368.1 or WP_018501340.1 or WP_018503207.1 or WP_020572431.1 or WP_020572828.1 | -
HACD7: 3-hydroxyacyl-CoA dehydrogenase (3-oxohexadecanoyl-CoA) | 3-Oxohexadecanoyl-CoA + H+ + NADH ⇌ (S)-3-Hydroxyhexadecanoyl-CoA + NAD+ | cytosol | 1.1.1.35 | WP_018500147.1 | -
HACD7i: 3-hydroxyacyl-CoA dehydrogenase (3-oxohexadecanoyl-CoA) | (S)-3-Hydroxyhexadecanoyl-CoA + NAD+ → 3-Oxohexadecanoyl-CoA + H+ + NADH | cytosol | 1.1.1.35 | WP_018500147.1 or WP_018505778.1 | -
ACACT8r: Acetyl-CoA acyltransferase (hexadecanoyl-CoA), (r) | 3-Oxooctadecanoyl-CoA + CoA ⇌ Acetyl-CoA + Palmitoyl-CoA (n-C16:0CoA) | cytosol | - | WP_018500368.1 or WP_018501340.1 or WP_018503207.1 or WP_020572828.1 | -
ACCOAC: Acetyl-CoA carboxylase | Acetyl-CoA + ATP + Bicarbonate → ADP + H+ + Malonyl-CoA + Phosphate | cytosol | 6.4.1.2 | WP_018501318.1 and WP_026239473.1 | -
MCOATA: Malonyl-CoA-ACP transacylase | Acyl carrier protein + Malonyl-CoA ⇌ CoA + Malonyl-[acyl-carrier protein] | cytosol | 2.3.1.86 | WP_018504676.1 or WP_018504766.1 | -
KAS14: Beta-ketoacyl-ACP synthase | Acetyl-ACP + H+ + Malonyl-[acyl-carrier protein] → Acyl carrier protein + Acetoacetyl-ACP + CO2 | cytosol | 2.3.1.86 | WP_018505689.1 or WP_018505690.1 or WP_018506020.1 or WP_020572555.1 or WP_020572771.1 | -
ACOATA: Acetyl-CoA ACP transacylase | Acyl carrier protein + Acetyl-CoA ⇌ Acetyl-ACP + CoA | cytosol | 2.3.1.86 | WP_018505689.1 or WP_020572555.1 or WP_020572771.1 or (WP_018503125.1 and WP_018506020.1) or (WP_018504673.1 and WP_020572555.1) | -
KAS15: Beta-ketoacyl-ACP synthase (2) | Acetyl-CoA + H+ + Malonyl-[acyl-carrier protein] → Acetoacetyl-ACP + CO2 + CoA | cytosol | 2.3.1.180 | WP_018505689.1 or WP_018506020.1 or WP_020572555.1 or WP_020572771.1 | -
KAS16: 3-hydroxy-myristoyl-ACP synthesis | Dodecanoyl-ACP (n-C12:0ACP) + 2 H+ + Malonyl-[acyl-carrier protein] + NADPH → (R)-3-Hydroxytetradecanoyl-[acyl-carrier protein] + Acyl carrier protein + CO2 + NADP+ | cytosol | - | WP_018505903.1 and WP_020572771.1 | -
MACPD: Malonyl-ACP decarboxylase | H+ + Malonyl-[acyl-carrier protein] → Acetyl-ACP + CO2 | cytosol | 4.1.1.87 | WP_018505689.1 or WP_020572555.1 or WP_020572771.1 | -
ACACT5r: Acetyl-CoA C-acyltransferase (decanoyl-CoA) (r) | 3-Oxododecanoyl-CoA + CoA → Acetyl-CoA + Decanoyl-CoA (n-C10:0CoA) | cytosol | 2.3.1.9 | WP_018501340.1 or WP_018503207.1 or WP_020572431.1 or WP_020572828.1 | -
HACD5: 3-hydroxyacyl-CoA dehydrogenase (3-oxododecanoyl-CoA) | 3-Oxododecanoyl-CoA + H+ + NADH ⇌ (S)-3-Hydroxydodecanoyl-CoA + NAD+ | cytosol | 1.1.1.35 | WP_018500147.1 | -
HACD5i: 3-hydroxyacyl-CoA dehydrogenase (3-oxododecanoyl-CoA) | (S)-3-Hydroxydodecanoyl-CoA + NAD+ → 3-Oxododecanoyl-CoA + H+ + NADH | cytosol | 1.1.1.35 | WP_018500147.1 or WP_018505778.1 | -
HACD8: 3-hydroxyacyl-CoA dehydrogenase (3-oxooctadecanoyl-CoA), peroxisomal | 3-Oxooctadecanoyl-CoA + H+ + NADH ⇌ (S)-3-Hydroxyoctadecanoyl-CoA + NAD+ | cytosol | 1.1.1.35 | WP_018500147.1 | -
HACD8i: 3-hydroxyacyl-CoA dehydrogenase (3-oxooctadecanoyl-CoA) | (S)-3-Hydroxyoctadecanoyl-CoA + NAD+ → 3-Oxooctadecanoyl-CoA + H+ + NADH | cytosol | 1.1.1.35 | WP_018500147.1 | -